1-deoxy-D-xylulose 5-phosphate biosynthesis in Roseococcus suduntuyensis

Class: Metabolic intermediate biosynthesis. Proteins placed by automatic annotation (unreviewed entries).

Sub-pathway: 1-deoxy-D-xylulose 5-phosphate from D-glyceraldehyde 3-phosphate and pyruvate
Step 1 of 1: 1-deoxy-D-xylulose-5-phosphate synthase (EC 2.2.1.7). Genes: dxs (GGQ83_003735, A0A840AF45)
  D-glyceraldehyde 3-phosphate + pyruvate + H(+) = 1-deoxy-D-xylulose 5-phosphate + CO2 [RHEA:12605]

Not placed at a step:
Member: pyruvate dehydrogenase (acetyl-transferring) (EC 1.2.4.1). Genes: GGQ83_003288 (A0A840AD16)
  N(6)-[(R)-lipoyl]-L-lysyl-[protein] + pyruvate + H(+) = N(6)-[(R)-S(8)-acetyldihydrolipoyl]-L-lysyl-[protein] + CO2 [RHEA:19189]
